Organism: Elaeis guineensis
Source: MapMan bin assignment (PLAZA 5.0)

Genes assigned to this bin (1):
- p5.00_sc00298_p0002

MapMan bin: Protein homeostasis > proteolysis > serine-type peptidase activities > chloroplast Clp-type protease complex > plant-specific stabilizing component ClpT
Identifier: 19.4.2.9.3
Parent bin: Protein homeostasis > proteolysis > serine-type peptidase activities > chloroplast Clp-type protease complex
